EMBL GEMs Azospirillum humicireducens SgZ 5: Transport
Organism: Azospirillum humicireducens SgZ 5
42 reactions and 38 genes.
The model file names no subsystems; reactions are grouped by the subsystem or pathway that their identifiers have in BiGG, VMH, KEGG or MetaCyc, so a group may be only a fragment of its pathway.

- H+ [extracellular space] + 2-Phosphoglycolate [extracellular space] ⇌ 2-Phosphoglycolate [cytosol] + H+ [cytosol]. 2 Phosphoglycolate transport inout via proton symport, no gene assigned.
- 4-Hydroxy-L-threonine [extracellular space] ⇌ 4-Hydroxy-L-threonine [periplasm]. 4-hydroxy-L-threonine transport, encoded by WP_063635817.1.
- Phosphoenolpyruvate [cytosol] + Arbutin [extracellular space] → Arbutin 6-phosphate [cytosol] + Pyruvate [cytosol]. Arbutin transport via PEPPyr PTS, no gene assigned.
- L-Asparagine [extracellular space] + H+ [extracellular space] ⇌ L-Asparagine [cytosol] + H+ [cytosol]. L asparagine reversible transport via proton symport, no gene assigned.
- R R 2 3 Butanediol [cytosol] ⇌ R R 2 3 Butanediol [extracellular space]. R R  butanediol transport, no gene assigned.
- Cadmium [cytosol] + H+ [extracellular space] + Potassium [extracellular space] → H+ [cytosol] + Potassium [cytosol] + Cadmium [extracellular space]. Cadminum transport out via antiport, no gene assigned.
- Citrate [extracellular space] + H+ [extracellular space] + Zinc [extracellular space] → Citrate [cytosol] + H+ [cytosol] + Zinc [cytosol]. Citrate transport in via Zn complex, no gene assigned.
- CoA [extracellular space] ⇌ CoA [cytosol]. COAt, no gene assigned.
- Co2+ [cytosol] ⇌ Co2+ [extracellular space]. Cobalt (Co+2) transport via diffusion (extracellular to cytoplasm), encoded by WP_063635910.1.
- H+ [extracellular space] + Chromate [cytosol] → H+ [cytosol] + Chromate [extracellular space]. Chromate transport out via proton antiport, encoded by WP_063633612.1.
- H+ [extracellular space] + Diacetyl [cytosol] → H+ [cytosol] + Diacetyl [extracellular space]. Diacetyl transport out via proton antiport, no gene assigned.
- ATP [cytosol] + H2O [cytosol] + Cys-Gly [extracellular space] → ADP [cytosol] + Cys-Gly [cytosol] + H+ [cytosol] + Phosphate [cytosol]. Dipeptide transport via ABC system  cgly, encoded by WP_063633758.1 and WP_063633759.1 and WP_063633760.1 and WP_063635382.1.
- 1-deoxy-D-xylulose [extracellular space] ⇌ 1-deoxy-D-xylulose [periplasm]. 1-deoxy-d-xyluose transport, encoded by WP_063635817.1.
- ATP [cytosol] + H2O [cytosol] + Fe2+ [extracellular space] → ADP [cytosol] + Fe2+ [cytosol] + H+ [cytosol] + Phosphate [cytosol]. Iron (II) transport via ABC system, encoded by WP_063635181.1.
- H+ [extracellular space] + Folate [extracellular space] ⇌ H+ [cytosol] + Folate [cytosol]. Folate transport via proton simport, no gene assigned.
- Phosphoenolpyruvate [cytosol] + D-Fructose [extracellular space] → D-Fructose 1-phosphate [cytosol] + Pyruvate [cytosol]. D-fructose transport via PEP:Pyr PTS, encoded by WP_014249030.1 or (WP_014249030.1 and WP_063635586.1 and WP_082860797.1).
- Phosphoenolpyruvate [cytosol] + Galactitol [extracellular space] → Galactitol 1-phosphate [cytosol] + Pyruvate [cytosol]. Galactitol transport via PEP:Pyr PTS, no gene assigned.
- D-Galacturonate [extracellular space] + H+ [extracellular space] ⇌ D-Galacturonate [cytosol] + H+ [cytosol]. D-galacturonate transport via proton symport, reversible, encoded by WP_063635944.1.
- D-Gluconate [extracellular space] + H+ [extracellular space] ⇌ D-Gluconate [cytosol] + H+ [cytosol]. D-gluconate transport via proton symport, reversible, no gene assigned.
- D-Glucuronate [extracellular space] + H+ [extracellular space] ⇌ D-Glucuronate [cytosol] + H+ [cytosol]. D-glucuronate transport via proton symport, reversible, encoded by WP_063635944.1.
- ATP [cytosol] + H2O [cytosol] + Glycine [periplasm] → ADP [cytosol] + Glycine [cytosol] + H+ [cytosol] + Phosphate [cytosol]. Glycine transport via ABC system, encoded by WP_063634716.1 and WP_063634717.1 and WP_063634718.1 and WP_063634719.1.
- Glycine betaine [extracellular space] + H+ [extracellular space] ⇌ Glycine betaine [cytosol] + H+ [cytosol]. Glycine betaine transport via proton symport, reversible, no gene assigned.
- ATP [cytosol] + H2O [cytosol] + Glycerol 3-phosphate [extracellular space] → ADP [cytosol] + Glycerol 3-phosphate [cytosol] + H+ [cytosol] + Phosphate [cytosol]. Sn-Glycerol 3-phosphate transport via ABC system (EC 3.6.3.20), encoded by WP_063633940.1 and WP_063633941.1 and WP_063633942.1 and WP_063633943.1.
- L-gulonate [extracellular space] ⇌ L-gulonate [periplasm]. L-gulonate transport, encoded by WP_063635817.1.
- H+ [extracellular space] + Hexadecanoate (n-C16:0) [extracellular space] → H+ [cytosol] + Hexadecanoate (n-C16:0) [cytosol]. Hexadecanoate transport via proton symport, encoded by WP_063634103.1.
- H+ [periplasm] + Hexadecanoate (n-C16:0) [periplasm] → H+ [cytosol] + Hexadecanoate (n-C16:0) [cytosol]. Hexadecanoate transport via proton symport, encoded by WP_063634103.1 or WP_063635537.1.
- H+ [extracellular space] + Hydroquinone [extracellular space] ⇌ H+ [cytosol] + Hydroquinone [cytosol]. Hydroquinone transport inout via proton symport, no gene assigned.
- Indole 3 acetaldehyde [cytosol] ⇌ Indole 3 acetaldehyde [extracellular space]. Indoleacetaldehyde transport  extracellular, no gene assigned.
- H+ [extracellular space] + Myo-Inositol [extracellular space] ⇌ H+ [cytosol] + Myo-Inositol [cytosol]. Inositol transport in via proton symport, no gene assigned.
- ATP [cytosol] + H2O [cytosol] + Maltotriose [extracellular space] → ADP [cytosol] + H+ [cytosol] + Maltotriose [cytosol] + Phosphate [cytosol]. Maltotriose transport via ABC system (EC 3.6.3), no gene assigned.
- Magnesium [extracellular space] → Magnesium [cytosol]. Magnesium transport in/out via permease (no H+), encoded by WP_063633782.1 or WP_063635910.1.
- H+ [extracellular space] + Mn2+ [extracellular space] → H+ [cytosol] + Mn2+ [cytosol]. Manganese transport in via proton symport, encoded by WP_063634676.1.
- ATP [cytosol] + H2O [cytosol] + Nickel [extracellular space] → ADP [cytosol] + H+ [cytosol] + Nickel [cytosol] + Phosphate [cytosol]. Nickel transport via ABC system (EC 3.6.3.24), no gene assigned.
- H+ [extracellular space] + Octadecanoate (n-C18:0) [extracellular space] → H+ [cytosol] + Octadecanoate (n-C18:0) [cytosol]. Octadecanoate transport via proton symport, encoded by WP_063634103.1.
- H+ [extracellular space] + Phenylacetic acid [extracellular space] ⇌ H+ [cytosol] + Phenylacetic acid [cytosol]. PACt2r, no gene assigned.
- ATP [cytosol] + H2O [cytosol] + Phosphate [extracellular space] → ADP [cytosol] + H+ [cytosol] + 2 Phosphate [cytosol]. Phosphate transport via ABC system (EC 3.6.3.27), encoded by WP_082860801.1 or (WP_063635773.1 and WP_063635774.1 and WP_063636285.1 and WP_063636286.1).
- ATP [cytosol] + H2O [cytosol] + Putrescine [extracellular space] → ADP [cytosol] + H+ [cytosol] + Phosphate [cytosol] + Putrescine [cytosol]. Putrescine transport via ABC system (EC 3.6.3.31), encoded by WP_063634307.1 and WP_063635410.1 and WP_063635411.1 and WP_063636036.1.
- Putrescine [cytosol] + Agmatine [periplasm] ⇌ Agmatine [cytosol] + Putrescine [periplasm]. Agmatine/putrescine antiporter (periplasm), no gene assigned.
- ATP [cytosol] + H2O [cytosol] + D-Ribose [extracellular space] → ADP [cytosol] + H+ [cytosol] + Phosphate [cytosol] + D-Ribose [cytosol]. D-ribose transport via ABC system (EC 3.6.3.17), encoded by WP_063635966.1 and WP_063635967.1 and WP_063635968.1 and WP_063635969.1.
- H+ [extracellular space] + Shikimate [extracellular space] ⇌ H+ [cytosol] + Shikimate [cytosol]. SKMt2, encoded by WP_063635949.1.
- Sulfur [extracellular space] ⇌ Sulfur [cytosol]. Sulfur diffusion, spontaneous (no gene).
- H+ [extracellular space] + Tetradecanoate (n-C14:0) [extracellular space] → H+ [cytosol] + Tetradecanoate (n-C14:0) [cytosol]. Tetradecanoate transport via proton symport, encoded by WP_063634103.1.

Genes: WP_063635817.1, WP_063635910.1, WP_063633612.1, WP_063633758.1, WP_063633759.1, WP_063633760.1, WP_063635382.1, WP_063635181.1, WP_014249030.1, WP_063635586.1, WP_082860797.1, WP_063635944.1, WP_063634716.1, WP_063634717.1, WP_063634718.1, WP_063634719.1, WP_063633940.1, WP_063633941.1, WP_063633942.1, WP_063633943.1, WP_063634103.1, WP_063635537.1, WP_063633782.1, WP_063634676.1, WP_082860801.1, WP_063635773.1, WP_063635774.1, WP_063636285.1, WP_063636286.1, WP_063634307.1, WP_063635410.1, WP_063635411.1, WP_063636036.1, WP_063635966.1, WP_063635967.1, WP_063635968.1, WP_063635969.1, WP_063635949.1